L-leucine biosynthesis in Pontibacter lucknowensis

Class: Amino-acid biosynthesis. Proteins placed by automatic annotation (unreviewed entries).

Sub-pathway: L-leucine from 3-methyl-2-oxobutanoate
Step 4 of 4: branched-chain-amino-acid transaminase (EC 2.6.1.42). Genes: SAMN05421545_0224 (A0A1N6TC69)
  L-isoleucine + 2-oxoglutarate = (S)-3-methyl-2-oxopentanoate + L-glutamate [RHEA:24801]
  L-leucine + 2-oxoglutarate = 4-methyl-2-oxopentanoate + L-glutamate [RHEA:18321]
  L-valine + 2-oxoglutarate = 3-methyl-2-oxobutanoate + L-glutamate [RHEA:24813]
